Biotin metabolism - Bacillus infantis
KEGG pathway bif00780
Organism: Bacillus infantis (Prokaryotes > Bacteria > Bacilli > Bacillus)
Projected from a reference pathway through KEGG orthologs, so not all of it need apply to this organism.
Class: Metabolism > Metabolism of cofactors and vitamins

Pimeloyl-ACP biosynthesis, BioC-BioH pathway, malonyl-ACP => pimeloyl-ACP (module M00572, partly present):
(1) Malonyl-[acyl-carrier protein] => Malonyl-[acp] methyl ester. Reaction R09543. No gene is listed for this step.
(2) Malonyl-[acp] methyl ester => 3-Ketoglutaryl-[acp] methyl ester. Malonyl-[acp] methyl ester + Malonyl-[acyl-carrier protein] <=> 3-Ketoglutaryl-[acp] methyl ester + CO2 + Acyl-carrier protein (R10115, EC 2.3.1.179). Catalysed by 3-oxoacyl-[acyl-carrier-protein] synthase II: N288_07565.
(3) 3-Ketoglutaryl-[acp] methyl ester => 3-Hydroxyglutaryl-[acp] methyl ester. 3-Ketoglutaryl-[acp] methyl ester + NADPH + H+ <=> 3-Hydroxyglutaryl-[acp] methyl ester + NADP+ (R10116, EC 1.1.1.100). Catalysed by 3-oxoacyl-[acyl-carrier protein] reductase: N288_02905, N288_08550, N288_07180, N288_09495, N288_14765, fabG (N288_10105), fabG (N288_16025), N288_25105.
(4) 3-Hydroxyglutaryl-[acp] methyl ester => Enoylglutaryl-[acp] methyl ester. 3-Hydroxyglutaryl-[acp] methyl ester <=> Enoylglutaryl-[acp] methyl ester + H2O (R10117, EC 4.2.1.59). Catalysed by 3-hydroxyacyl-[acyl-carrier-protein] dehydratase: N288_23530.
(5) Enoylglutaryl-[acp] methyl ester => Glutaryl-[acp] methyl ester. Enoylglutaryl-[acp] methyl ester + NADPH + H+ <=> Glutaryl-[acp] methyl ester + NADP+ (R10118, EC 1.3.1.10). Catalysed by enoyl-[acyl-carrier protein] reductase I: N288_07750.
(6) Glutaryl-[acp] methyl ester => 3-Ketopimeloyl-[acp] methyl ester. Glutaryl-[acp] methyl ester + Malonyl-[acyl-carrier protein] <=> 3-Ketopimeloyl-[acp] methyl ester + CO2 + Acyl-carrier protein (R10119, EC 2.3.1.179). Catalysed by 3-oxoacyl-[acyl-carrier-protein] synthase II: N288_07565.
(7) 3-Ketopimeloyl-[acp] methyl ester => 3-Hydroxypimeloyl-[acp] methyl ester. 3-Ketopimeloyl-[acp] methyl ester + NADPH + H+ <=> 3-Hydroxypimeloyl-[acp] methyl ester + NADP+ (R10120, EC 1.1.1.100). Catalysed by 3-oxoacyl-[acyl-carrier protein] reductase: N288_02905, N288_08550, N288_07180, N288_09495, N288_14765, fabG, N288_25105.
(8) 3-Hydroxypimeloyl-[acp] methyl ester => Enoylpimeloyl-[acp] methyl ester. 3-Hydroxypimeloyl-[acp] methyl ester <=> Enoylpimeloyl-[acp] methyl ester + H2O (R10121, EC 4.2.1.59). Catalysed by 3-hydroxyacyl-[acyl-carrier-protein] dehydratase: N288_23530.
(9) Enoylpimeloyl-[acp] methyl ester => Pimeloyl-[acyl-carrier protein] methyl ester. Enoylpimeloyl-[acp] methyl ester + NADPH + H+ <=> Pimeloyl-[acyl-carrier protein] methyl ester + NADP+ (R10122, EC 1.3.1.10). Catalysed by enoyl-[acyl-carrier protein] reductase I: N288_07750.
(10) Pimeloyl-[acyl-carrier protein] methyl ester => Pimeloyl-[acyl-carrier protein]. Reaction R09725. No gene is listed for this step.

Further reactions:
* Biotin => Biotinyl-5'-AMP. ATP + Biotin <=> Diphosphate + Biotinyl-5'-AMP (R01074, EC 6.3.4.15). Catalysed by BirA family transcriptional regulator, biotin operon repressor / biotin---[acetyl-CoA-carboxylase] ligase: N288_16905.
* Biotinyl-5'-AMP => Holo-[carboxylase]. Biotinyl-5'-AMP + Apo-[carboxylase] <=> AMP + Holo-[carboxylase] (R05145, EC 6.3.4.15). Catalysed by BirA family transcriptional regulator, biotin operon repressor / biotin---[acetyl-CoA-carboxylase] ligase: N288_16905.
